Organism: Anaerolineaceae bacterium oral taxon 439 W11661, genome GCA_001717545.1 (Chloroflexota); 3 of 3 orthologous groups of one pathway present.

- ThrB, Homoserine kinase (COG0083; EC 2.7.1.39): BEQ56_02160 (AOH42389.1, 309 aa)
  L-homoserine + ATP = O-phospho-L-homoserine + ADP + H(+)
- SrkA, Homoserine kinase (COG2334; EC 2.7.1.39): BEQ56_07200 (AOH43279.1, 358 aa)
  L-homoserine + ATP = O-phospho-L-homoserine + ADP + H(+)
- ThrC, Threonine synthase (COG0498; EC 4.2.3.1): BEQ56_02165 (AOH42390.1, 352 aa), BEQ56_12275 (AOH44176.1, 419 aa)
  O-phospho-L-homoserine + H2O = L-threonine + phosphate

Pathway or system: Threonine biosynthesis.
